Pathway: ATP-dependent chromatin remodeling - Phlebotomus papatasi
KEGG pathway ppap03082
Organism: Phlebotomus papatasi (Eukaryotes > Animals > Insects > Diptera)
Genes are placed on KEGG's reference pathway by orthology. The organism may not use every step.
Only part of this genome's gene assignments is listed here.
Class: Genetic Information Processing > Chromosome

Genes:
* Chrac-14 (129802518): DNA polymerase epsilon subunit 3 [K02326; EC 2.7.7.7]
* pont (129798058): RuvB-like protein 1 [K04499; EC 5.6.2.4]
* Uch-L5 (129801878): ubiquitin carboxyl-terminal hydrolase L5 [K05610; EC 3.4.19.12]
* 129803970: actin, muscle [K05692]
* HDAC1 (129802897): histone deacetylase 1/2 [K06067; EC 3.5.1.98]
* Nipped-A (129798107): transcription-associated protein 1 isoform X1 [K08874]
* 129804395: transcriptional repressor protein YY1-like [K09201]
* Caf1-55 (129803003): histone-binding protein RBBP4 [K10752]
* 129806000: histone H2A [K11251]
* Brd8 (129798016): bromodomain-containing protein 8 [K11321]
* E(Pc) (129801675): enhancer of polycomb-like protein [K11322]
* DMAP1 (129800827): DNA methyltransferase 1-associated protein 1 [K11324]
* rept (129804765): RuvB-like protein 2 [K11338; EC 5.6.2.3]
* MRG15 (129809632): mortality factor 4-like protein 1 [K11339]
* Gas41 (129804139): YEATS domain-containing protein 4 [K11341]
* MrgBP (129803868): MRG-binding protein [K11343]
* Eaf6 (129800750): chromatin modification-related protein EAF6 [K11344]
* MBD-like (129810195): methyl-CpG-binding domain protein 2 [K11590]
* brm (129803853): SWI/SNF-related matrix-associated actin-dependent regulator of chromatin subfamily A member 2/4 [K11647; EC 5.6.2.-]
* Snr1 (129810291): SWI/SNF-related matrix-associated actin-dependent regulator of chromatin subfamily B member 1 [K11648]
* mor (129809422): SWI/SNF-related matrix-associated actin-dependent regulator of chromatin subfamily C [K11649]
* Bap60 (129807273): SWI/SNF-related matrix-associated actin-dependent regulator of chromatin subfamily D [K11650]
* Bap111 (129798375): SWI/SNF-related matrix-associated actin-dependent regulator of chromatin subfamily E member 1 [K11651]
* Bap55 (129798816): actin-like protein 6B [K11652]
* 129810435: AT-rich interactive domain-containing protein 1 [K11653]
* 129798277: chromatin-remodeling complex ATPase chain Iswi-like isoform X1 [K11654; EC 5.6.2.-]
* 129799246: chromatin-remodeling complex ATPase chain Iswi-like [K11654; EC 5.6.2.-]
* Acf (129809418): bromodomain adjacent to zinc finger domain protein 1A [K11655]
* Chrac-16 (129800751): chromatin accessibility complex protein 1 [K11656]
* MTA1-like (129798630): metastasis-associated protein MTA [K11660]
* dom (129804856): helicase SRCAP/SWR1 [K11661; EC 5.6.2.-]
* Arp6 (129800886): actin-related protein 6 [K11662]
* 129807737: zinc finger HIT domain-containing protein 1 [K11663]
* Ino80 (129810437): chromatin-remodeling ATPase INO80 [K11665; EC 5.6.2.-]
* 129806261: INO80 complex subunit C [K11667]
* Arp5 (129806594): actin-related protein 5 [K11672]
* Arp8 (129810461): actin-related protein 8 [K11673]
* Rcd5 (129801767): microspherule protein 1 [K11674]
* Nurf-38 (129809941): nucleosome-remodeling factor 38 kDa subunit [K11726; EC 3.6.1.1]
* polybromo (129804585): protein polybromo-1 [K11757]
* Bap170 (129804300): AT-rich interactive domain-containing protein 2 [K11765]
* d4 (129802402): zinc finger protein ubi-d4 [K13196]
* simj (129802604): transcriptional repressor p66 [K23194]
* BCL7-like (129805835): B-cell CLL/lymphoma 7 protein [K25605]
* CDK2AP1 (129802715): cyclin-dependent kinase 2-associated protein 1 [K26454]
